Poly-(R)-3-hydroxybutanoate biosynthesis in Psychrobacillus soli

Class: Biopolymer metabolism. Proteins placed by automatic annotation (unreviewed entries).

Member. Genes: phaC (FG383_14385, A0A544T0L4)
  (3R)-3-hydroxybutanoyl-CoA + [(3R)-hydroxybutanoate](n) = [(3R)-hydroxybutanoate](n+1) + CoA [RHEA:15405]
